Tetrahydrofolate interconversion in Stachybotrys chlorohalonatus IBT 40285

Class: One-carbon metabolism. Proteins placed by automatic annotation (unreviewed entries).

Member: glycine hydroxymethyltransferase (EC 2.1.2.1). Genes: S40285_04727 (A0A084Q9W7), S40285_02098 (A0A084QDK7)
  (6R)-5,10-methylene-5,6,7,8-tetrahydrofolate + glycine + H2O = (6S)-5,6,7,8-tetrahydrofolate + L-serine [RHEA:15481]
Member: formate--tetrahydrofolate ligase (EC 6.3.4.3). Genes: S40285_07696 (A0A084Q8M0)
  (6S)-5,6,7,8-tetrahydrofolate + formate + ATP = (6R)-10-formyltetrahydrofolate + ADP + phosphate [RHEA:20221]
Other members. Genes: S40285_06942 (A0A084QBA4), S40285_04273 (A0A084QU99)
